ABC transporters - Microbacterium caowuchunii
KEGG pathway mcaw02010
Organism: Microbacterium caowuchunii (Prokaryotes > Bacteria > Actinomycetota > Microbacterium)
The steps and any description are KEGG's general ones. This genome's genes are matched to them by orthology.
Class: Environmental Information Processing > Membrane transport

The ATP-binding cassette (ABC) transporters form one of the largest known protein families, and are widespread in bacteria, archaea, and eukaryotes. They couple ATP hydrolysis to active transport of a wide variety of substrates such as ions, sugars, lipids, sterols, peptides, proteins, and drugs. The structure of a prokaryotic ABC transporter usually consists of three components; typically two integral membrane proteins each having six transmembrane segments, two peripheral proteins that bind and hydrolyze ATP, and a periplasmic (or lipoprotein) substrate-binding protein. Many of the genes for the three components form operons as in fact observed in many bacterial and archaeal genomes. On the other hand, in a typical eukaryotic ABC transporter, the membrane spanning protein and the ATP-binding protein are fused, forming a multi-domain protein with the membrane-spanning domain (MSD) and the nucleotide-binding domain (NBD).

Interactions and regulation (reference wiring, genes placed by orthology):
  Key: -> activation, -| inhibition, => induced expression, =| repressed expression, --- binding, -+- dissociation, ..> indirect effect, -/- lost interaction, ... state change.
  Orthophosphate is linked to the complex of F6J84_03975 [pstB] + pstA + pstC + pstS (relation type not given)
  Orthophosphoric monoester is linked to the complex of phnC + phnE + phnD (relation type not given)
  Teichoic acid is linked to F6J84_02130 [tagG] (relation type not given)
  Alkanesulfonate is linked to the complex of F6J84_08365 [ssuB] + F6J84_08375 [ssuC] + F6J84_08370 [ssuA] (relation type not given)
  Hemine is linked to the complex of F6J84_04555 [hrtA] + F6J84_04560 [hrtB] (relation type not given)
  Spermidine/Putrescine is linked to the complex of F6J84_11065 [potA] + F6J84_11060 [potB] + F6J84_11055 [potC] + F6J84_11070 [potD] (relation type not given)
  Fe3+ is linked to the complex of F6J84_12630 [afuC] + F6J84_12625 [afuB] + F6J84_12620 [afuA] (relation type not given)
  Molybdate is linked to the complex of F6J84_03515 [modC] + modB + modA (relation type not given)
  L-Glutamate is linked to the complex of F6J84_10020 [gluA] + F6J84_10005 [gluD] + F6J84_10010 [gluC] + F6J84_10015 [gluB] (relation type not given)
  Maltose/Maltodextrin is linked to ugpC (relation type not given)
  Betaine/Choline/L-Proline is linked to the complex of F6J84_00285 [proV] + F6J84_00290 [proW] + F6J84_00295 [proX] (relation type not given)
  Betaine/Choline/L-Proline is linked to the complex of F6J84_04965 [opuA] + F6J84_04970 [opuBD]/F6J84_04975 [opuBD] + F6J84_04980 [opuC] (relation type not given)
  Galactose oligosaccharide/Cyclomaltodextrin/Maltodextrin is linked to ugpC (relation type not given)
  L-Valine/L-Leucine/L-Isoleucine is linked to the complex of F6J84_12145 [livF]/F6J84_14275 [livF]/F6J84_14595 [livF] + F6J84_12140 [livG]/F6J84_14280 [livG]/F6J84_14590 [livG] + F6J84_12135 [livM]/F6J84_14265 [livM]/F6J84_14605 [livM] + F6J84_12130 [livH]/F6J84_14270 [livH]/F6J84_14600 [livH] + F6J84_06575 [livK] group (F6J84_06575 [livK], F6J84_12155 [livK], F6J84_14260 [livK], F6J84_14610 [livK]) (relation type not given)
  Melibiose/Raffinose/Isomaltotriose is linked to the complex of ugpC + F6J84_01785 [msmG] + F6J84_01790 [msmF] + F6J84_01795 [msmE] (relation type not given)
  Mannitol/D-Sorbitol is linked to ugpC (relation type not given)
  D-Methionine is linked to the complex of F6J84_03845 [metN] + F6J84_03840 [metI] + F6J84_03850 [metQ] (relation type not given)
  Sucrose/Maltose/alpha,alpha-Trehalose is linked to the complex of F6J84_03405 [aglE] + ugpC + F6J84_03415 [aglG] + F6J84_03410 [aglF] (relation type not given)
  Oligopeptide is linked to the complex of F6J84_05595 [oppF] + F6J84_05590 [oppC] + F6J84_05585 [oppB] + F6J84_05580 [oppA] (relation type not given)
  Glutathione is linked to the complex of F6J84_05615 [gsiA] + F6J84_05610 [gsiD] + F6J84_05605 [gsiC] + F6J84_05575 [gsiB]/F6J84_05620 [gsiB] (relation type not given)
  Cellobiose is linked to the complex of ugpC + F6J84_01420 [cebG] + F6J84_01415 [cebF] + F6J84_01410 [cebE] (relation type not given)
  alpha-1,5-L-Arabinobiose/alpha-1,5-L-Arabinotriose/alpha-1,5-L-Arabinotetraose is linked to ugpC (relation type not given)
  Chitobiose is linked to ugpC (relation type not given)
  Manganese is linked to the complex of F6J84_05475 [mntA] + F6J84_05470 [mntB] + F6J84_05480 [mntC] (relation type not given)
  Coelichelin/Fe-enterobactin is linked to the complex of F6J84_02565 [fagD]/F6J84_07355 [fagD] + F6J84_02570 [fepD]/F6J84_07340 [fepD] + F6J84_02580 [fepC]/F6J84_07350 [fepC] + F6J84_02575 [fepG]/F6J84_07345 [fepG] (relation type not given)
  D-Glucose/D-Mannose is linked to ugpC (relation type not given)
  Adenosine/Inosine/Uridine is linked to the complex of F6J84_01325 [bmpA]/F6J84_11595 [bmpA]/F6J84_11600 [bmpA] + F6J84_01305 [nupC]/F6J84_11560 [nupC] + F6J84_01320 [nupA]/F6J84_11570 [nupA] + F6J84_01310 [nupB]/F6J84_11565 [nupB] (relation type not given)
  D-Xylose is linked to the complex of F6J84_04710 [xylG]/F6J84_04725 [xylG] + F6J84_04705 [xylH]/F6J84_04720 [xylH] + F6J84_04715 [xylF]/F6J84_04730 [xylF] (relation type not given)
  AI-2/D-Ribose/D-Xylose is linked to the complex of F6J84_12515 [rbsA]/F6J84_13900 [rbsA]/F6J84_14200 [rbsA] + F6J84_12505 [rbsC] group (F6J84_12505 [rbsC], F6J84_12510 [rbsC], F6J84_13895 [rbsC], F6J84_14195 [rbsC]) + F6J84_12520 [rbsB]/F6J84_13905 [rbsB]/F6J84_14190 [rbsB] (relation type not given)
  D-Galactofuranose is linked to the complex of F6J84_04460 [ytfQ] + F6J84_04440 [ytfR]/F6J84_04455 [ytfR] + F6J84_04445 [ytfT]/F6J84_04450 [ytfT] (relation type not given)
  Cobalt ion is linked to the complex of cbiQ + F6J84_03920 [cbiM]/F6J84_10215 [cbiM] + F6J84_10200 [cbiO] + F6J84_10210 [cbiN] (relation type not given)
  Nickel is linked to the complex of cbiQ + F6J84_03920 [cbiM]/F6J84_10215 [cbiM] + F6J84_10200 [cbiO] (relation type not given)
  Biotin is linked to F6J84_07360 [bioY] (relation type not given)
  D-Rhamnose is linked to the complex of F6J84_13195 [rhaT] + F6J84_13185 [rhaQ] + F6J84_13190 [rhaP] + F6J84_13200 [rhaS] (relation type not given)
  Erythritol is linked to the complex of F6J84_13165 [eryE] + F6J84_13160 [eryF] + F6J84_13155 [eryG] (relation type not given)
  Biotin is linked to the complex of F6J84_13645 [ecfT] + F6J84_07360 [bioY] (relation type not given)

Genes:
  F6J84_08370: aliphatic sulfonate ABC transporter substrate-binding protein [K15553]
  F6J84_08375: ABC transporter permease [K15554]
  F6J84_08365: ABC transporter ATP-binding protein [K15555; EC 7.6.2.14]
  modA (F6J84_03505): molybdate ABC transporter substrate-binding protein [K02020]
  modB (F6J84_03510): molybdate ABC transporter permease subunit [K02018]
  F6J84_03515: ABC transporter ATP-binding protein [K02017; EC 7.3.2.5]
  F6J84_12620: extracellular solute-binding protein [K02012]
  F6J84_12625: iron ABC transporter permease [K02011]
  F6J84_12630: ABC transporter ATP-binding protein [K02010; EC 7.2.2.7]
  F6J84_11070: spermidine/putrescine ABC transporter substrate-binding protein [K11069]
  F6J84_11055: ABC transporter permease [K11070]
  F6J84_11060: ABC transporter permease [K11071]
  F6J84_11065: ABC transporter ATP-binding protein [K11072; EC 7.6.2.11]
  F6J84_00295: glycine betaine ABC transporter substrate-binding protein [K02002]
  F6J84_00290: ABC transporter permease subunit [K02001]
  F6J84_00285: glycine betaine/L-proline ABC transporter ATP-binding protein [K02000; EC 7.6.2.9]
  F6J84_04980: ABC transporter substrate-binding protein [K05845]
  F6J84_04970: ABC transporter permease [K05846]
  F6J84_04975: ABC transporter permease subunit [K05846]
  F6J84_04965: ATP-binding cassette domain-containing protein [K05847; EC 7.6.2.9]
  ugpC (F6J84_02525): sn-glycerol-3-phosphate ABC transporter ATP-binding protein UgpC [K10112; EC 7.5.2.-]
  ugpC (F6J84_04095): sn-glycerol-3-phosphate ABC transporter ATP-binding protein UgpC [K10112; EC 7.5.2.-]
  F6J84_01795: extracellular solute-binding protein [K10117]
  F6J84_01790: sugar ABC transporter permease [K10118]
  F6J84_01785: carbohydrate ABC transporter permease [K10119]
  F6J84_03405: carbohydrate ABC transporter substrate-binding protein [K10232]
  F6J84_03410: sugar ABC transporter permease [K10233]
  F6J84_03415: carbohydrate ABC transporter permease [K10234]
  F6J84_01410: extracellular solute-binding protein [K10240]
  F6J84_01415: sugar ABC transporter permease [K10241]
  F6J84_01420: carbohydrate ABC transporter permease [K10242]
  F6J84_04780: sugar ABC transporter substrate-binding protein [K10546]
  F6J84_04790: sugar ABC transporter permease [K10547]
  F6J84_04785: ATP-binding cassette domain-containing protein [K10548; EC 7.5.2.-]
  F6J84_01325: BMP family ABC transporter substrate-binding protein [K07335]
  F6J84_11595: BMP family ABC transporter substrate-binding protein [K07335]
  F6J84_11600: BMP family ABC transporter substrate-binding protein [K07335]
  F6J84_01310: ABC transporter permease [K23535]
  F6J84_11565: ABC transporter permease [K23535]
  F6J84_01305: ABC transporter permease [K23536]
  F6J84_11560: ABC transporter permease [K23536]
  F6J84_01320: ATP-binding cassette domain-containing protein [K23537]
  F6J84_11570: ABC transporter ATP-binding protein [K23537]
  F6J84_12520: substrate-binding domain-containing protein [K10439]
  F6J84_13905: sugar ABC transporter substrate-binding protein [K10439]
  F6J84_14190: substrate-binding domain-containing protein [K10439]
  F6J84_12505: ABC transporter permease [K10440]
  F6J84_12510: ABC transporter permease [K10440]
  F6J84_13895: ABC transporter permease [K10440]
  F6J84_14195: ABC transporter permease [K10440]
  F6J84_12515: sugar ABC transporter ATP-binding protein [K10441; EC 7.5.2.7]
  F6J84_13900: sugar ABC transporter ATP-binding protein [K10441; EC 7.5.2.7]
  F6J84_14200: sugar ABC transporter ATP-binding protein [K10441; EC 7.5.2.7]
  F6J84_04460: ABC transporter substrate-binding protein [K23508]
  F6J84_04445: sugar ABC transporter permease YjfF [K23509]
  F6J84_04450: ABC transporter permease [K23509]
  F6J84_04440: sugar ABC transporter ATP-binding protein [K10820; EC 7.5.2.9]
  F6J84_04455: sugar ABC transporter ATP-binding protein [K10820; EC 7.5.2.9]
  F6J84_04715: substrate-binding domain-containing protein [K10543]
  F6J84_04730: sugar ABC transporter substrate-binding protein [K10543]
  F6J84_04705: ABC transporter permease [K10544]
  F6J84_04720: sugar ABC transporter permease [K10544]
  F6J84_04710: sugar ABC transporter ATP-binding protein [K10545; EC 7.5.2.10]
  F6J84_04725: sugar ABC transporter ATP-binding protein [K10545; EC 7.5.2.10]
  F6J84_13200: substrate-binding domain-containing protein [K10559]
  F6J84_13190: ABC transporter permease [K10560]
  F6J84_13185: ABC transporter permease [K10561]
  F6J84_13195: sugar ABC transporter ATP-binding protein [K10562; EC 7.5.2.-]
  F6J84_13155: D-ribose ABC transporter substrate-binding protein [K17202]
  F6J84_13160: ABC transporter permease [K17203]
  F6J84_13165: sugar ABC transporter ATP-binding protein [K17204]
  pstS (F6J84_03990): phosphate ABC transporter substrate-binding protein PstS [K02040]
  pstC (F6J84_03985): phosphate ABC transporter permease subunit PstC [K02037]
  pstA (F6J84_03980): phosphate ABC transporter permease PstA [K02038]
  F6J84_03975: phosphate ABC transporter ATP-binding protein [K02036; EC 7.3.2.1]
  phnD (F6J84_09045): phosphate/phosphite/phosphonate ABC transporter substrate-binding protein [K02044]
  phnE (F6J84_09035): phosphonate ABC transporter, permease protein PhnE [K02042]
  phnC (F6J84_09040): phosphonate ABC transporter ATP-binding protein [K02041; EC 7.3.2.2]
  F6J84_10015: glutamate ABC transporter substrate-binding protein [K10005]
  F6J84_10010: amino acid ABC transporter permease [K10006]
  F6J84_10005: amino acid ABC transporter permease [K10007]
  F6J84_10020: amino acid ABC transporter ATP-binding protein [K10008; EC 7.4.2.1]
  F6J84_06575: ABC transporter substrate-binding protein [K01999]
  F6J84_12155: ABC transporter substrate-binding protein [K01999]
  F6J84_14260: ABC transporter substrate-binding protein [K01999]
  F6J84_14610: ABC transporter substrate-binding protein [K01999]
  F6J84_12130: branched-chain amino acid ABC transporter permease [K01997]
  F6J84_14270: branched-chain amino acid ABC transporter permease [K01997]
  F6J84_14600: branched-chain amino acid ABC transporter permease [K01997]
  F6J84_12135: branched-chain amino acid ABC transporter permease [K01998]
  F6J84_14265: branched-chain amino acid ABC transporter permease [K01998]
  F6J84_14605: branched-chain amino acid ABC transporter permease [K01998]
  F6J84_12140: ABC transporter ATP-binding protein [K01995]
  F6J84_14280: ABC transporter ATP-binding protein [K01995]
  F6J84_14590: ABC transporter ATP-binding protein [K01995]
  F6J84_12145: ABC transporter ATP-binding protein [K01996]
  F6J84_14275: ABC transporter ATP-binding protein [K01996]
  F6J84_14595: ABC transporter ATP-binding protein [K01996]
  F6J84_03850: methionine ABC transporter substrate-binding protein [K02073]
  F6J84_03840: ABC transporter permease subunit [K02072]
  F6J84_03845: ATP-binding cassette domain-containing protein [K02071]
  F6J84_05580: ABC transporter substrate-binding protein [K15580]
  F6J84_05585: ABC transporter permease [K15581]
  F6J84_05590: ABC transporter permease [K15582]
  F6J84_05595: ABC transporter ATP-binding protein [K10823, K15583]
  F6J84_05575: hypothetical protein [K13889]
  F6J84_05620: ABC transporter family substrate-binding protein [K13889]
  F6J84_05605: ABC transporter permease [K13890]
  F6J84_05610: ABC transporter permease [K13891]
  F6J84_05615: ABC transporter ATP-binding protein [K13892]
  F6J84_02565: iron-siderophore ABC transporter substrate-binding protein [K25286]
  F6J84_07355: ABC transporter substrate-binding protein [K25286]
  F6J84_02570: iron ABC transporter permease [K23186]
  F6J84_07340: iron ABC transporter permease [K23186]
  F6J84_02575: iron chelate uptake ABC transporter family permease subunit [K23187]
  F6J84_07345: iron ABC transporter permease [K23187]
  F6J84_02580: ABC transporter ATP-binding protein [K23188; EC 7.2.2.17, 7.2.2.-]
  F6J84_07350: ABC transporter ATP-binding protein [K23188; EC 7.2.2.17, 7.2.2.-]
  F6J84_05480: metal ABC transporter substrate-binding protein [K11601]
  F6J84_05470: metal ABC transporter permease [K11602]
  F6J84_05475: metal ABC transporter ATP-binding protein [K11603; EC 7.2.2.5]
  F6J84_10210: hypothetical protein [K02009]
  F6J84_03920: energy-coupling factor ABC transporter permease [K02007]
  F6J84_10215: energy-coupling factor ABC transporter permease [K02007]
  cbiQ (F6J84_10205): cobalt ECF transporter T component CbiQ [K02008]
  F6J84_10200: ABC transporter ATP-binding protein [K02006]
  F6J84_07360: biotin transporter BioY [K03523]
  F6J84_13645: energy-coupling factor transporter transmembrane protein EcfT [K16785]
  F6J84_02130: ABC transporter permease [K09692]
  F6J84_04560: ABC transporter permease [K09813]
  F6J84_04555: ABC transporter ATP-binding protein [K09814; EC 7.6.2.-]
  F6J84_06025: ABC transporter permease [K09811]
  ftsE (F6J84_06020): cell division ATP-binding protein FtsE [K09812]
  F6J84_14675: ABC transporter ATP-binding protein [K18887]
  F6J84_14670: ABC transporter ATP-binding protein [K18888]
  cydC (F6J84_03525): thiol reductant ABC exporter subunit CydC [K16012]
  cydD (F6J84_03530): thiol reductant ABC exporter subunit CydD [K16013]
